Gut microbiome atlas model msp_0984: Lysine biosynthesis
Organism: unclassified Sutterellaceae (metagenomic species pangenome msp_0984)
10 reactions.
The model file names no subsystems; reactions are grouped by the subsystem or pathway that their identifiers have in BiGG, VMH, KEGG or MetaCyc, so a group may be only a fragment of its pathway.

1. L-2-Aminoadipate:2-oxoglutarate aminotransferase, EC 2.6.1.39
   2-Oxoglutarate + L-2-Aminoadipate <=> L-Glutamate + 2-Oxoadipate  (cytosol)

2. Acetyl-L,L-diaminopimelate aminotransferase, EC 2.6.1.-
   2-Oxoglutarate + N-acetyl-LL-2,6-diaminopimelate <=> L-Glutamate + L-2-Acetamido-6-oxopimelate  (cytosol)

3. Acetyl-CoA:L-2,3,4,5-tetrahydrodipicolinate N2-acetyltransferase, EC 2.3.1.89
   H2O + Acetyl-CoA + tetrahydrodipicolinate <=> CoA + L-2-Acetamido-6-oxopimelate  (cytosol)

4. N6-Acetyl-LL-2,6-diaminoheptanedioate amidohydrolase, EC 3.5.1.47
   H2O + N-acetyl-LL-2,6-diaminopimelate => Acetate + LL-2,6-Diaminopimelate  (cytosol)

5. N-Succinyl-LL-2,6-diaminoheptanedioate amidohydrolase, EC 3.5.1.18
   H2O + N-Succinyl-L-2,6-diaminopimelate <=> Succinate + LL-2,6-Diaminopimelate  (cytosol)

6. LL-2,6-Diaminoheptanedioate 2-epimerase, EC 5.1.1.7
   LL-2,6-Diaminopimelate <=> meso-2,6-Diaminopimelate  (cytosol)

7. meso-2,6-Diaminoheptanedioate carboxy-lyase, EC 4.1.1.20
   H+ + meso-2,6-Diaminopimelate => CO2 + L-Lysine  (cytosol)

8. UDP-N-acetylmuramoyl-L-alanyl-D-glutamate:meso-2,6-, EC 6.3.2.13
   ATP + meso-2,6-Diaminopimelate + UDP-N-acetylmuramoyl-L-alanyl-D-glutamate => ADP + Phosphate + H+ + UDP-N-acetylmuramoyl-L-alanyl-D-gamma-glutamyl-meso-2-6-diaminopimelate  (cytosol)

9. UDP-N-acetylmuramoyl-L-alanyl-D-glutamyl-meso-2,6-, EC 6.3.2.10, 6.3.2.15
   ATP + Ala-Ala + UDP-N-acetylmuramoyl-L-alanyl-D-gamma-glutamyl-meso-2-6-diaminopimelate => ADP + Phosphate + H+ + UDP-N-acetylmuramoyl-L-alanyl-D-glutamyl-6-carboxy-L-lysyl-D-alanyl- D-alanine  (cytosol)

10. 2,3,4,5-Tetrahydrodipicolinate:NADP+ oxidoreductase, EC 1.3.1.26
   NADP + tetrahydrodipicolinate <=> NADPH + H+ + Dihydrodipicolinate  (cytosol)